Glycine biosynthesis in Actinomadura geliboluensis

Class: Amino-acid biosynthesis. Proteins placed by automatic annotation (unreviewed entries).

Sub-pathway: glycine from L-serine
Step 1 of 1: glycine hydroxymethyltransferase (EC 2.1.2.1). Genes: glyA (ETD96_30500, A0A5S4GH61), glyA (ETD96_18665, A0A5S4GY49), glyA (ETD96_10155, A0A5S4H728)
  (6R)-5,10-methylene-5,6,7,8-tetrahydrofolate + glycine + H2O = (6S)-5,6,7,8-tetrahydrofolate + L-serine [RHEA:15481]
